A KEGG organism pathway
Organism: Candidatus Sneabacter namystus (Prokaryotes > Bacteria > Alphaproteobacteria > Sneabacter)
Derived from the reference map by orthology, which does not show that the pathway is active here.
Only part of this genome's gene assignments is listed here.

## Reactions
  L-Aspartate => 4-Phospho-L-aspartate. ATP + L-Aspartate <=> ADP + 4-Phospho-L-aspartate (R00480, EC 2.7.2.4). Catalysed by aspartate kinase: FZC37_01395.
  L-Aspartate 4-semialdehyde => (2S,4S)-4-Hydroxy-2,3,4,5-tetrahydrodipicolinate. L-Aspartate 4-semialdehyde + Pyruvate <=> (2S,4S)-4-Hydroxy-2,3,4,5-tetrahydrodipicolinate + H2O (R10147, EC 4.3.3.7). Catalysed by 4-hydroxy-tetrahydrodipicolinate synthase: dapA (FZC37_01305).
  LL-2,6-Diaminoheptanedioate <=> meso-2,6-Diaminoheptanedioate (R02735, EC 5.1.1.7). Catalysed by diaminopimelate epimerase: dapF (FZC37_00835).
  N-Succinyl-LL-2,6-diaminoheptanedioate => LL-2,6-Diaminoheptanedioate. N-Succinyl-LL-2,6-diaminoheptanedioate + H2O <=> Succinate + LL-2,6-Diaminoheptanedioate (R02734, EC 3.5.1.18). Catalysed by succinyl-diaminopimelate desuccinylase: dapE (FZC37_00345).
  meso-2,6-Diaminoheptanedioate => UDP-N-acetylmuramoyl-L-alanyl-gamma-D-glutamyl-meso-2,6-diaminopimelate. ATP + UDP-N-acetylmuramoyl-L-alanyl-D-glutamate + meso-2,6-Diaminoheptanedioate <=> ADP + Orthophosphate + UDP-N-acetylmuramoyl-L-alanyl-gamma-D-glutamyl-meso-2,6-diaminopimelate (R02788, EC 6.3.2.13). Catalysed by UDP-N-acetylmuramoyl-L-alanyl-D-glutamate--2,6-diaminopimelate ligase: FZC37_02055.

The pathway described above: Lysine biosynthesis - Candidatus Sneabacter namystus
KEGG pathway snay00300
Class: Metabolism > Amino acid metabolism
